Nitrotoluene degradation in unclassified Ruminococcaceae (metagenomic species pangenome msp_1002)
Subsystem of Gut microbiome atlas model msp_1002, a genome-scale metabolic model of unclassified Ruminococcaceae (metagenomic species pangenome msp_1002). It holds 3 reactions.
The model file names no subsystems; reactions are grouped by the subsystem or pathway that their identifiers have in BiGG, VMH, KEGG or MetaCyc, so a group may be only a fragment of its pathway.

- 2 NADPH + 2 H+ + Trinitrotoluene -> H2O + 2 NADP + 4-Hydroxylamino-2,6-dinitrotoluene in the cytosol. rxn07804 (EC 1.-.-.-), no gene assigned.
- 2 NADH + 2 H+ + Trinitrotoluene -> H2O + 2 NAD + 4-Hydroxylamino-2,6-dinitrotoluene in the cytosol. rxn07807 (EC 1.-.-.-), no gene assigned.
- 2 NADH + 2 H+ + Trinitrotoluene <-> H2O + 2 NAD + 2-Hydroxylamino-4,6-dinitrotoluene in the cytosol. rxn07832 (EC 1.-.-.-), no gene assigned.